A KEGG organism pathway
Organism: Candidatus Rhodoluna planktonica (Prokaryotes > Bacteria > Actinomycetota > Rhodoluna)
Projected from a reference pathway through KEGG orthologs, so not all of it need apply to this organism.

Reaction sequence 1
Step 1: L-Aspartate => Iminoaspartate. L-Aspartate + Oxygen <=> Iminoaspartate + Hydrogen peroxide (R00481, EC 1.4.3.16). Catalysed by L-aspartate oxidase: A4Z71_05215.
Step 2: Iminoaspartate => Quinolinate. Quinolinate + 2 H2O + Orthophosphate <=> Iminoaspartate + Glycerone phosphate (R04292, EC 2.5.1.72). Catalysed by quinolinate synthase: A4Z71_05210.
Step 3: Quinolinate => Nicotinate D-ribonucleotide. Nicotinate D-ribonucleotide + Diphosphate + CO2 <=> Quinolinate + 5-Phospho-alpha-D-ribose 1-diphosphate (R03348, EC 2.4.2.19). Catalysed by nicotinate-nucleotide pyrophosphorylase (carboxylating): A4Z71_05220.
Step 4: Nicotinate D-ribonucleotide <=> Deamino-NAD+. ATP + Nicotinate D-ribonucleotide <=> Diphosphate + Deamino-NAD+ (R03005, EC 2.7.7.18). Catalysed by nicotinate-nucleotide adenylyltransferase: A4Z71_02810.
Step 5: Deamino-NAD+ => NAD+. ATP + Deamino-NAD+ + L-Glutamine + H2O <=> AMP + Diphosphate + NAD+ + L-Glutamate (R00257, EC 6.3.5.1). Catalysed by NAD+ synthase (glutamine-hydrolysing): A4Z71_03190.

Further reactions
- Succinate semialdehyde => Succinate. Succinate semialdehyde + NAD+ + H2O <=> Succinate + NADH + H+ (R00713, EC 1.2.1.16). Catalysed by succinate-semialdehyde dehydrogenase / glutarate-semialdehyde dehydrogenase: A4Z71_00385, A4Z71_01150, A4Z71_04990.
- Succinate semialdehyde => Succinate. Succinate semialdehyde + NADP+ + H2O <=> Succinate + NADPH + H+ (R00714, EC 1.2.1.16, 1.2.1.79). Catalysed by succinate-semialdehyde dehydrogenase / glutarate-semialdehyde dehydrogenase: A4Z71_00385, A4Z71_01150, A4Z71_04990.
- Nicotinate D-ribonucleotide => Nicotinate D-ribonucleoside. Nicotinate D-ribonucleotide + H2O <=> Nicotinate D-ribonucleoside + Orthophosphate (R03346, EC 3.1.3.5). Catalysed by 5'-nucleotidase: A4Z71_00245.
- Nicotinate D-ribonucleoside <=> Nicotinate. Nicotinate D-ribonucleoside + Orthophosphate <=> Nicotinate + alpha-D-Ribose 1-phosphate + H+ (R02295, EC 2.4.2.1). Catalysed by purine-nucleoside phosphorylase: A4Z71_05470.
- Deamino-NAD+ => Nicotinate D-ribonucleotide. Deamino-NAD+ + H2O <=> AMP + Nicotinate D-ribonucleotide (R03004, EC 3.6.1.22). Catalysed by NAD+ diphosphatase: A4Z71_04920.
- NAD+ => Nicotinamide D-ribonucleotide. NAD+ + H2O <=> AMP + Nicotinamide D-ribonucleotide (R00103, EC 3.6.1.22). Catalysed by NAD+ diphosphatase: A4Z71_04920.
- Nicotinamide D-ribonucleotide <=> NAD+. ATP + Nicotinamide D-ribonucleotide <=> Diphosphate + NAD+ (R00137, EC 2.7.7.18). Catalysed by nicotinate-nucleotide adenylyltransferase: A4Z71_02810.
- NAD+ => NADP+. ATP + NAD+ <=> ADP + NADP+ (R00104, EC 2.7.1.23). Catalysed by NAD+ kinase: A4Z71_04340.
- Nicotinamide D-ribonucleotide => Nicotinate D-ribonucleotide. Nicotinamide D-ribonucleotide + H2O <=> Nicotinate D-ribonucleotide + Ammonia (R02322, EC 3.5.1.42). Catalysed by nicotinamide-nucleotide amidase: A4Z71_04520.
- Nicotinamide D-ribonucleotide => Nicotinamide-beta-riboside. Nicotinamide D-ribonucleotide + H2O <=> Nicotinamide-beta-riboside + Orthophosphate (R02323, EC 3.1.3.5). Catalysed by 5'-nucleotidase: A4Z71_00245.
- Nicotinamide-beta-riboside <=> Nicotinamide. Nicotinamide-beta-riboside + Orthophosphate <=> Nicotinamide + alpha-D-Ribose 1-phosphate (R02294, EC 2.4.2.1). Catalysed by purine-nucleoside phosphorylase: A4Z71_05470.

This pathway is Nicotinate and nicotinamide metabolism - Candidatus Rhodoluna planktonica.
KEGG pathway rpla00760
Class: Metabolism > Metabolism of cofactors and vitamins

Modules complete in this genome
- NAD biosynthesis, aspartate => quinolinate => NAD (M00115)
